Lipopolysaccharide biosynthesis in Thermoflexibacter ruber

Class: Bacterial outer membrane biogenesis. Proteins placed by automatic annotation (unreviewed entries).

Member: 3-deoxy-8-phosphooctulonate synthase (EC 2.5.1.55). Genes: SAMN04488541_101271 (A0A1I2F4Y7)
  D-arabinose 5-phosphate + phosphoenolpyruvate + H2O = 3-deoxy-alpha-D-manno-2-octulosonate-8-phosphate + phosphate [RHEA:14053]
